Organism: Canis lupus familiaris
Source: Rat Genome Database Pathway Ontology annotations
Evidence codes: ISO sequence orthology

Genes annotated directly: ISO from PID (14):
GRB2, PIK3CA, STAT5B, CISH, LYN, PTPN11, IL5, SDCBP, PIM1, PIK3R1, STAT5A, JAK2, CSF2RB, IL5RA

Pathway: interleukin-5 signaling pathway
Interleukin-5 signaling plays important roles in the function of hematopoietic cells.
Identifier: PW:0000969
Synonyms: Il-5 signaling pathway
Parent terms: is a interleukin-3/interleukin-5/GM-CSF mediated signaling pathway
